EMBL GEMs Polymorphum gilvum SL003B 26A1: Nucleotides and nucleic acids
Organism: Polymorphum gilvum SL003B 26A1
6 reactions and 6 genes.
The model file names no subsystems; reactions are grouped by the subsystem or pathway that their identifiers have in BiGG, VMH, KEGG or MetaCyc, so a group may be only a fragment of its pathway.

- H2O + 3'-AMP => Adenosine + Phosphate in the cytosol. 3  nucleotidase  3  AMP (EC 3.1.3.6), encoded by WP_013653831.1.
- H2O + 3'-UMP => Phosphate + Uridine in the cytosol. 3  nucleotidase  3  UMP (EC 3.1.3.6), encoded by WP_013653831.1.
- H2O + 3'-cmp => Cytidine + Phosphate in the cytosol. 3  nucleotidase  3  cMP (EC 3.1.3.6), encoded by WP_013653831.1.
- H2O + 3'-GMP => Guanosine + Phosphate in the cytosol. 3  nucleotidase  guanosine 3  phosphate (EC 3.1.3.6), encoded by WP_013653831.1.
- ATP + N2-Formyl-N1-(5-phospho-D-ribosyl)glycinamide + L-Glutamine + H2O => ADP + 2-(Formamido)-N1-(5-phospho-D-ribosyl)acetamidine + L-Glutamate + 2 H+ + Phosphate in the cytosol. Phosphoribosylformylglycinamidine synthase (EC 6.3.5.3), encoded by WP_013652321.1 and WP_013652325.1 and WP_013652326.1.
- 2 H2O + O2 + Urate => Allantoin + CO2 + Hydrogen peroxide in the cytosol. Uricase (EC 1.7.3.3), encoded by WP_013652999.1 or WP_041375503.1.